Oxidative phosphorylation in Ceratocystis platani

Class: Energy metabolism. Proteins placed by automatic annotation (unreviewed entries).

Other members. Genes: CFO_g1948 (A0A0F8B5C0), cox-6 (CFO_g3540, A0A0F8CTQ3)
